Organism: Trochodendron aralioides
Source: MapMan bin assignment (PLAZA 5.0)

Genes assigned to this bin (1):
- TAR627G0435

MapMan bin: Photosynthesis > photophosphorylation > ATP synthase complex > peripheral CF1 subcomplex > subunit gamma
Identifier: 1.1.9.2.3
Parent bin: Photosynthesis > photophosphorylation > ATP synthase complex > peripheral CF1 subcomplex
